Phytoene biosynthesis in Testicularia cyperi

Class: Carotenoid biosynthesis. Proteins placed by automatic annotation (unreviewed entries).

Sub-pathway: all-trans-phytoene from geranylgeranyl diphosphate
Step 1 of 1: 15-cis-phytoene synthase (EC 2.5.1.32); lycopene beta-cyclase (EC 5.5.1.19). Genes: BCV70DRAFT_212090 (A0A317XNI2)
  2 (2E,6E,10E)-geranylgeranyl diphosphate = 15-cis-phytoene + 2 diphosphate [RHEA:34475]
  all-trans-lycopene = gamma-carotene [RHEA:32219]
  gamma-carotene = all-trans-beta-carotene [RHEA:32239]
